Bacteriochlorophyll biosynthesis in Ectothiorhodospira marina

Class: Porphyrin-containing compound metabolism. Proteins placed by automatic annotation (unreviewed entries).

Member: magnesium chelatase (EC 6.6.1.1). Genes: SAMN05444515_101398 (A0A1H7G116), SAMN05444515_101399 (A0A1H7G153)
  protoporphyrin IX + Mg(2+) + ATP + H2O = Mg-protoporphyrin IX + ADP + phosphate + 3 H(+) [RHEA:13961]
Member: chlorophyllide a reductase (EC 1.3.7.15). Genes: SAMN05444515_101410 (A0A1H7G299)
  bacteriochlorophyllide a + 2 oxidized [2Fe-2S]-[ferredoxin] + ADP + phosphate = 3-acetyl-3-devinylchlorophyllide a + 2 reduced [2Fe-2S]-[ferredoxin] + ATP + H2O + H(+) [RHEA:48944]
  3-deacetyl-3-vinylbacteriochlorophyllide a + 2 oxidized [2Fe-2S]-[ferredoxin] + ADP + phosphate = chlorophyllide a + 2 reduced [2Fe-2S]-[ferredoxin] + ATP + H2O + H(+) [RHEA:37051]
  3-deacetyl-3-(1-hydroxyethyl)bacteriochlorophyllide a + 2 oxidized [2Fe-2S]-[ferredoxin] + ADP + phosphate = 3-devinyl-3-(1-hydroxyethyl)chlorophyllide a + 2 reduced [2Fe-2S]-[ferredoxin] + ATP + H2O + H(+) [RHEA:48948]
Other members. Genes: SAMN05444515_101409 (A0A1H7G736)
